# peroxisome biogenesis disorder 13A

Organism: Mus musculus
Source: Rat Genome Database disease ontology annotations
Evidence codes: ISO sequence orthology

A Zellweger syndrome that has material basis in homozygous mutation in the PEX14 gene on chromosome 1p36.

Genes annotated directly (1):
- Pex14 (peroxisomal biogenesis factor 14): ISO from OMIM; ISO from ClinVar PMID:25741868

Identifier: DOID:0080487
Synonyms: PBD13A; peroxisome biogenesis disorder 13A (Zellweger); PEX14-RELATED CONDITION
Parent terms: is a peroxisomal biogenesis disorder; is a Zellweger syndrome
